Tetrahydrofolate biosynthesis in Blautia luti

Class: Cofactor biosynthesis. Proteins placed by automatic annotation (unreviewed entries).

Sub-pathway: 2-amino-4-hydroxy-6-hydroxymethyl-7,8-dihydropteridine diphosphate from 7,8-dihydroneopterin triphosphate
Step 4 of 4: 2-amino-4-hydroxy-6-hydroxymethyldihydropteridine diphosphokinase (EC 2.7.6.3); dihydroneopterin aldolase (EC 4.1.2.25). Genes: sulD (RSSSTS7063_03095, A0A564VX75)
  6-hydroxymethyl-7,8-dihydropterin + ATP = (7,8-dihydropterin-6-yl)methyl diphosphate + AMP + H(+) [RHEA:11412]
  7,8-dihydroneopterin = 6-hydroxymethyl-7,8-dihydropterin + glycolaldehyde [RHEA:10540]

Sub-pathway: 7,8-dihydrofolate from 2-amino-4-hydroxy-6-hydroxymethyl-7,8-dihydropteridine diphosphate and 4-aminobenzoate
Step 1 of 2: dihydropteroate synthase (EC 2.5.1.15). Genes: folP (RSSSTS7063_03094, A0A564VX19)
  (7,8-dihydropterin-6-yl)methyl diphosphate + 4-aminobenzoate = 7,8-dihydropteroate + diphosphate [RHEA:19949]

Sub-pathway: 5,6,7,8-tetrahydrofolate from 7,8-dihydrofolate
Step 1 of 1: dihydrofolate reductase (EC 1.5.1.3). Genes: dfrA (RSSSTS7063_03464, A0A564W1Z1)
  (6S)-5,6,7,8-tetrahydrofolate + NADP(+) = 7,8-dihydrofolate + NADPH + H(+) [RHEA:15009]
